Path2Models BMID000000142733: Glycosphingolipid biosynthesis - globo series
Organism: Thielavia heterothallica (strain ATCC 42464 / BCRC 31852 / DSM 1799)
2 reactions and 3 genes.
The model assigns no subsystems; reactions are grouped by the KEGG pathway of their KEGG reaction, so a group may be only a fragment of its pathway. Arrows are two-way because the pipeline did not curate directions.

reaction | equation | compartment | EC | gene rule | PMID
MNXR15589_i: Trihexosylceramide N-acetylhexosaminohydrolase | H2O + N-acetyl-beta-D-galactosaminyl-(1->3)-alpha-D-galactosyl-(1->4)-beta-D-galactosyl-(1->4)-beta-D-glucosyl-(1<->1)-ceramide <-> N-acetyl-D-galactosamine + alpha-D-galactosyl-(1->4)-beta-D-galactosyl-(1->4)-D-glucosyl-(1<->1)-ceramide | intracellular | 3.2.1.52 | MYCTH_2294755 | -
MNXR35875_i: Trihexosylceramide galactohydrolase | lactosyl-N-acylsphingosine + D-galactopyranose <-> H2O + alpha-D-galactosyl-(1->4)-beta-D-galactosyl-(1->4)-D-glucosyl-(1<->1)-ceramide | intracellular | 3.2.1.22, 3.2.1.47 | MYCTH_2119446 or MYCTH_2313137 | -